One subsystem of AGORA2 Clostridium bolteae ATCC BAA 613, a genome-scale metabolic model of Clostridium bolteae ATCC BAA 613, version 2.01: 10 reactions and 15 genes.

1. Acetyl Coenzyme A C-Acetyltransferase, EC 2.3.1.9
   2 Acetyl-CoA <-> Acetoacetyl-CoA + CoA  (cytosol)
   Genes: (411902.9.peg.430 and 411902.9.peg.4543) or 411902.9.peg.985 or 411902.9.peg.985

2. anthranilate synthase, EC 4.1.3.27
   chorismate + L-glutamine -> anthranilate + L-glutamate + H+ + Pyruvate  (cytosol)
   Genes: 411902.9.172_2.peg or 411902.9.173_1.peg

3. anthranilate phosphoribosyltransferase, EC 2.4.2.18
   anthranilate + 5-Phospho-alpha-D-ribose 1-diphosphate -> Diphosphate + N-(5-Phospho-D-ribosyl)anthranilate  (cytosol)
   Genes: 411902.9.171_5.peg

4. phosphoribosylanthranilate isomerase, EC 5.3.1.24
   N-(5-Phospho-D-ribosyl)anthranilate <-> 1-(2-Carboxyphenylamino)-1-deoxy-D-ribulose 5-phosphate  (cytosol)
   Genes: 411902.9.169_6.peg

5. indole-3-glycerol-phosphate synthase, EC 4.1.1.48
   1-(2-Carboxyphenylamino)-1-deoxy-D-ribulose 5-phosphate + H+ -> C-(3-Indolyl)-glycerol 3-phosphate + CO2 + H2O  (cytosol)
   Genes: 411902.9.170_9.peg

6. tryptophan synthase (indoleglycerol phosphate), EC 4.2.1.20
   C-(3-Indolyl)-glycerol 3-phosphate + L-serine -> Glyceraldehyde 3-phosphate + H2O + L-tryptophan  (cytosol)
   Genes: 411902.9.167_10.peg or 411902.9.168_11.peg

7. tryptophan transaminase, EC 2.6.1.27
   2-Oxoglutarate + L-tryptophan <-> L-glutamate + Indolepyruvate  (cytosol)
   Genes: 411902.9.peg.652

8. tryptophan synthase (indoleglycerol phosphate), EC 4.1.2.8, 4.2.1.20
   C-(3-Indolyl)-glycerol 3-phosphate -> Glyceraldehyde 3-phosphate + Indole  (cytosol)
   Genes: 411902.9.peg.167 and 411902.9.peg.168

9. tryptophan synthase (indole), EC 4.2.1.122, 4.2.1.20
   Indole + L-serine -> H2O + L-tryptophan  (cytosol)
   Genes: 411902.9.peg.167 and 411902.9.peg.168

10. anthranilate synthase 2, EC 4.1.3.27
   chorismate + Ammonium -> anthranilate + H2O + H+ + Pyruvate  (cytosol)
   Genes: 411902.9.peg.172 and 411902.9.peg.173

Genes: 411902.9.peg.430, 411902.9.peg.4543, 411902.9.peg.985, 411902.9.171_5.peg, 411902.9.172_2.peg, 411902.9.173_1.peg, 411902.9.peg.172, 411902.9.peg.173, 411902.9.170_9.peg, 411902.9.169_6.peg, 411902.9.167_10.peg, 411902.9.168_11.peg, 411902.9.peg.167, 411902.9.peg.168, 411902.9.peg.652

Subsystem: Tryptophan metabolism